Receptor: Tlr5
Organism: Rattus norvegicus

Ligands in cell-cell communication lists:
Zg16b: listed by ConnectomeDB2025; inferred from the human pair; PMID 20802527